Pathway: ATP-dependent chromatin remodeling - Acropora muricata (staghorn coral)
KEGG pathway amua03082
Organism: Acropora muricata (staghorn coral) (Eukaryotes > Animals > other Eumetazoa > Cnidarians)
Derived from the reference map by orthology, which does not show that the pathway is active here.
Only part of this genome's gene assignments is listed here.
Class: Genetic Information Processing > Chromosome

[Genes]
136918223: RuvB-like protein 1 [K04499; EC 5.6.2.4]
136910531: histone deacetylase 1/2 [K06067; EC 3.5.1.98]
136893953: transformation/transcription domain-associated protein [K08874]
136924852: histone-binding protein RBBP4 [K10752]
136896283: histone acetyltransferase HTATIP [K11304; EC 2.3.1.48]
136892492: SWI/SNF-related matrix-associated actin-dependent regulator of chromatin subfamily C [K11649]
136891863: SWI/SNF-related matrix-associated actin-dependent regulator of chromatin subfamily D [K11650]
136898583: bromodomain adjacent to zinc finger domain protein 1A [K11655]
